ecModel_batch_improved (Yeast-Species-GEMs, ec_Dekkera_bruxellensis_GEM): Reactions with no subsystem (part 4 of 18)
Organism: Brettanomyces bruxellensis
3295 reactions and 604 genes.

- ADP [cytoplasm] + ATP [mitochondrion] => ADP [mitochondrion] + ATP [cytoplasm]. ADP/ATP transporter, encoded by A0A3F2Y3H8_DEKBR.
- allantoate [extracellular] => allantoate [cytoplasm]. allantoate uniport, encoded by Dekkera_bruxellensis@Seq_142 or Dekkera_bruxellensis@Seq_204 or Dekkera_bruxellensis@Seq_4787 or Dekkera_bruxellensis@Seq_482.
- allantoin [extracellular] => allantoin [cytoplasm]. allantoin uniport, encoded by A0A3F2Y023_DEKBR or A0A3F2XZB4_DEKBR.
- ammonium [extracellular] => ammonium [cytoplasm]. ammonia transport, encoded by A0A3F2YA99_DEKBR or Dekkera_bruxellensis@Seq_854.
- coenzyme A [cytoplasm] => coenzyme A [mitochondrion]. coenzyme A transport, encoded by A0A3F2XYF7_DEKBR.
- cytidine [extracellular] + H+ [extracellular] => cytidine [cytoplasm] + H+ [cytoplasm]. cytidine transport, encoded by A0A3F2XZJ1_DEKBR.
- cytosine [extracellular] + H+ [extracellular] => cytosine [cytoplasm] + H+ [cytoplasm]. cytosine transport, encoded by Dekkera_bruxellensis@Seq_182 or A0A3F2XWD9_DEKBR or A0A3F2Y8F7_DEKBR.
- FADH2 [mitochondrion] => FADH2 [cytoplasm]. fadH2 transport, encoded by A0A3F2Y4Z8_DEKBR.
- glycerol [extracellular] + H+ [extracellular] => glycerol [cytoplasm] + H+ [cytoplasm]. glycerol transport, encoded by A0A3F2Y459_DEKBR or A0A3F2Y7Z5_DEKBR or A0A3F2Y3N7_DEKBR.
- glycerol [cytoplasm] => glycerol [lipid particle]. glycerol transport, lipid particle-cytoplasm (reversible), no gene assigned.
- glycerol [lipid particle] => glycerol [cytoplasm]. glycerol transport, lipid particle-cytoplasm, no gene assigned.
- glycogen [cytoplasm] => glycogen [vacuole]. glycogen vacuolar 'transport' via autophagy, no gene assigned.
- GDP [mitochondrion] + GTP [cytoplasm] + H+ [cytoplasm] => GDP [cytoplasm] + GTP [mitochondrion] + H+ [mitochondrion]. GTP/GDP translocase, encoded by A0A3F2Y374_DEKBR.
- H+ [extracellular] + myo-inositol [extracellular] => H+ [cytoplasm] + myo-inositol [cytoplasm]. inositol transport, encoded by A0A3F2Y4T2_DEKBR or A0A3F2Y538_DEKBR.
- myo-inositol [cytoplasm] => myo-inositol [endoplasmic reticulum membrane]. myo-inositol transport, cytoplasm-ER membrane, no gene assigned.
- myo-inositol [endoplasmic reticulum membrane] => myo-inositol [cytoplasm]. myo-inositol transport, cytoplasm-ER membrane (reversible), no gene assigned.
- myo-inositol + UDP-D-galactose => H+ + UDP + alpha-D-galactosyl-(1->3)-1D-myo-inositol in the cytoplasm. UDP-alpha-D-galactose:myo-inositol 3-alpha-D-galactosyltransferase;UDP-galactose:myo-inositol 1-alpha-D-galactosyltransferase (EC 2.4.1.123), encoded by A0A3F2Y9K2_DEKBR.
- myo-inositol + oxygen => H+ + H2O + D-glucuronate in the cytoplasm. myo-Inositol:oxygen oxidoreductase (EC 1.13.99.1), encoded by A0A3F2Y9B9_DEKBR.
- iron(2+) [extracellular] => iron(2+) [cytoplasm]. iron (II) transport, encoded by A0A3F2Y4P2_DEKBR or A0A3F2Y2E9_DEKBR or A0A3F2Y0J3_DEKBR.
- isoamyl acetate [cytoplasm] => isoamyl acetate [extracellular]. isoamyl acetate transport, no gene assigned.
- isobutyl acetate [cytoplasm] => isobutyl acetate [extracellular]. isobutyl acetate transport, no gene assigned.
- H+ [vacuole] + L-cystine [vacuole] => H+ [cytoplasm] + L-cystine [cytoplasm]. L-cystine transport, encoded by A0A3F2Y295_DEKBR.
- (S)-lactate [extracellular] + H+ [extracellular] => (S)-lactate [cytoplasm] + H+ [cytoplasm]. L-lactate transport, encoded by A0A3F2XZ55_DEKBR or A0A3F2Y347_DEKBR or A0A3F2Y149_DEKBR or A0A3F2Y189_DEKBR or A0A3F2Y1R3_DEKBR.
- (S)-lactate [cytoplasm] => (S)-lactate [mitochondrion]. L-lactate transport, encoded by A0A3F2XZ55_DEKBR or A0A3F2Y347_DEKBR or A0A3F2Y149_DEKBR or A0A3F2Y189_DEKBR or A0A3F2Y1R3_DEKBR.
- (S)-lactate [mitochondrion] => (S)-lactate [cytoplasm]. L-lactate transport (reversible), encoded by A0A3F2XZ55_DEKBR or A0A3F2Y347_DEKBR or A0A3F2Y149_DEKBR or A0A3F2Y189_DEKBR or A0A3F2Y1R3_DEKBR.
- NAD [cytoplasm] => NAD [mitochondrion]. NAD transport, encoded by A0A3F2Y6J7_DEKBR.
- dAMP [mitochondrion] + NAD [cytoplasm] => dAMP [cytoplasm] + NAD [mitochondrion]. NAD transport, encoded by A0A3F2Y6J7_DEKBR.
- AMP [mitochondrion] + NAD [cytoplasm] => AMP [cytoplasm] + NAD [mitochondrion]. NAD transport, encoded by A0A3F2Y6J7_DEKBR.
- dGMP [mitochondrion] + NAD [cytoplasm] => dGMP [cytoplasm] + NAD [mitochondrion]. NAD transport, encoded by A0A3F2Y6J7_DEKBR.
- phenethyl acetate [cytoplasm] => phenethyl acetate [extracellular]. phenethyl acetate transport, no gene assigned.
- H+ [extracellular] + phosphate [extracellular] => H+ [cytoplasm] + phosphate [cytoplasm]. phosphate transport, encoded by A0A3F2XXB0_DEKBR or A0A3F2Y8A1_DEKBR.
- H+ [cytoplasm] + phosphate [cytoplasm] => H+ [mitochondrion] + phosphate [mitochondrion]. phosphate transport, encoded by A0A3F2XWQ5_DEKBR.
- H+ [extracellular] + S-adenosyl-L-methionine [extracellular] => H+ [cytoplasm] + S-adenosyl-L-methionine [cytoplasm]. S-adenosyl-L-methionine transport, encoded by A0A3F2XXY3_DEKBR or Dekkera_bruxellensis@Seq_3812 or A0A3F2Y349_DEKBR or A0A3F2Y139_DEKBR.
- H+ [extracellular] + S-methyl-L-methionine [extracellular] => H+ [cytoplasm] + S-methyl-L-methionine [cytoplasm]. S-methylmethionine permease, encoded by A0A3F2XXY3_DEKBR or Dekkera_bruxellensis@Seq_3812 or A0A3F2Y349_DEKBR or A0A3F2Y139_DEKBR.
- H+ [extracellular] + sodium [cytoplasm] => H+ [cytoplasm] + sodium [extracellular]. sodium proton antiporter, encoded by A0A3F2XX46_DEKBR or A0A3F2Y5Q1_DEKBR or A0A3F2Y497_DEKBR or Dekkera_bruxellensis@Seq_3035.
- sulphate [extracellular] => sulphate [cytoplasm]. sulfate uniport, encoded by A0A3F2Y8Y4_DEKBR.
- H+ [extracellular] + thiamine [extracellular] => H+ [cytoplasm] + thiamine [cytoplasm]. thiamine transport, encoded by Dekkera_bruxellensis@Seq_2676 or A0A3F2Y6V5_DEKBR or A0A3F2XZD7_DEKBR.
- UDP-D-galactose [cytoplasm] => UDP-D-galactose [Golgi]. UDPgalactose transport, encoded by A0A3F2Y525_DEKBR.
- H+ [extracellular] + uracil [extracellular] => H+ [cytoplasm] + uracil [cytoplasm]. uracil transport, encoded by A0A3F2Y023_DEKBR or A0A3F2XZB4_DEKBR.
- H+ [extracellular] + uridine [extracellular] => H+ [cytoplasm] + uridine [cytoplasm]. uridine transport, encoded by A0A3F2Y023_DEKBR or A0A3F2XZB4_DEKBR.
- FMN [mitochondrion] + H+ [cytoplasm] + UMP [mitochondrion] + UTP [cytoplasm] => FMN [cytoplasm] + H+ [mitochondrion] + UMP [cytoplasm] + UTP [mitochondrion]. UTP transport, encoded by A0A3F2XWR1_DEKBR.
- 2 H+ [cytoplasm] + UMP [mitochondrion] + UTP [cytoplasm] => 2 H+ [mitochondrion] + UMP [cytoplasm] + UTP [mitochondrion]. UTP/UMP antiport, encoded by A0A3F2XWR1_DEKBR.
- H2O [extracellular] => H2O [cytoplasm]. water diffusion, encoded by Dekkera_bruxellensis@Seq_4842.
- 5-formyltetrahydrofolic acid + ATP => 5,10-methenyl-THF + ADP + phosphate in the mitochondrion. 5-formethyltetrahydrofolate cyclo-ligase, encoded by A0A3F2XX68_DEKBR.
- O-acetylcarnitine [peroxisome] => O-acetylcarnitine [cytoplasm]. acetylcarnitine transport, no gene assigned.
- (R)-carnitine [mitochondrion] + O-acetylcarnitine [cytoplasm] => (R)-carnitine [cytoplasm] + O-acetylcarnitine [mitochondrion]. carnithine-acetylcarnithine carrier, encoded by A0A3F2Y119_DEKBR.
- (R)-carnitine [cytoplasm] => (R)-carnitine [peroxisome]. carnitine transport, no gene assigned.
- (R)-carnitine [cytoplasm] + O-acetylcarnitine [peroxisome] => (R)-carnitine [peroxisome] + O-acetylcarnitine [cytoplasm]. carnitine-acetylcarnitine carrier, no gene assigned.
- O-acetylcarnitine [cytoplasm] => O-acetylcarnitine [mitochondrion]. O-acetylcarnintine transport into mitochondria, encoded by A0A3F2Y119_DEKBR.
- (R)-carnitine [cytoplasm] => (R)-carnitine [extracellular]. L-carnitine transport (reversible), encoded by A0A3F2Y1U5_DEKBR or A0A3F2XZ10_DEKBR.
- (R)-carnitine [extracellular] => (R)-carnitine [cytoplasm]. L-carnitine transport, encoded by A0A3F2Y1U5_DEKBR or A0A3F2XZ10_DEKBR.
- ADP [cytoplasm] => ADP [nucleus]. ADP transport, no gene assigned.
- ADP [cytoplasm] => ADP [endoplasmic reticulum]. ADP transport, no gene assigned.
- AMP [nucleus] => AMP [cytoplasm]. AMP transport, no gene assigned.
- ATP [cytoplasm] => ATP [nucleus]. ATP diffusion, no gene assigned.
- ATP [cytoplasm] => ATP [endoplasmic reticulum]. ATP transport, no gene assigned.
- carbon dioxide + H2O => bicarbonate + H+ in the mitochondrion. bicarbonate formation, no gene assigned.
- bicarbonate + H+ => carbon dioxide + H2O in the mitochondrion. bicarbonate formation (reversible), no gene assigned.
- carbon dioxide + H2O => bicarbonate + H+ in the nucleus. bicarbonate formation, no gene assigned.
- bicarbonate + H+ => carbon dioxide + H2O in the nucleus. bicarbonate formation (reversible), no gene assigned.
- bicarbonate [nucleus] => bicarbonate [cytoplasm]. bicarbonate transport (reversible), no gene assigned.
- bicarbonate [cytoplasm] => bicarbonate [nucleus]. bicarbonate transport, no gene assigned.
- bicarbonate + H+ => carbon dioxide + H2O in the cytoplasm. bicarbonate formation (reversible), encoded by Dekkera_bruxellensis@Seq_5462.
- ATP + bicarbonate + L-threonine + 7.5075e-07 prot_A0A3F2XWR5 => diphosphate + H2O + L-Threonylcarbamoyladenylate in the cytoplasm. ATP:L-threonyl,bicarbonate adenylyltransferase (No1), encoded by A0A3F2XWR5_DEKBR.
- carbon dioxide + H2O => bicarbonate + H+ in the cytoplasm. bicarbonate formation, encoded by Dekkera_bruxellensis@Seq_5462.
- carbon dioxide + H2O => bicarbonate + H+ in the extracellular. bicarbonate formation, no gene assigned.
- bicarbonate + H+ => carbon dioxide + H2O in the extracellular. bicarbonate formation (reversible), no gene assigned.
- chorismate => 4-hydroxybenzoate + pyruvate in the cytoplasm. chorismate pyruvate lyase, no gene assigned.
- CMP + H2O => cytosine + ribose-5-phosphate in the cytoplasm. CMP nucleosidase, no gene assigned.
- carbon dioxide [cytoplasm] => carbon dioxide [endoplasmic reticulum]. CO2 transport, no gene assigned.
- carbon dioxide [nucleus] => carbon dioxide [cytoplasm]. CO2 transport, no gene assigned.
- carbon dioxide [cytoplasm] => carbon dioxide [peroxisome]. CO2 transport, no gene assigned.
- carbon dioxide [cytoplasm] => carbon dioxide [mitochondrion]. CO2 transport, no gene assigned.
- carbon dioxide [cytoplasm] => carbon dioxide [extracellular]. CO2 transport, no gene assigned.
- coenzyme A [cytoplasm] => coenzyme A [endoplasmic reticulum]. coenzyme A transport, no gene assigned.
- coenzyme A [cytoplasm] => coenzyme A [nucleus]. coenzyme A transport, no gene assigned.
- coenzyme A [peroxisome] => coenzyme A [cytoplasm]. coenzyme A transport, no gene assigned.
- ATP + CMP => ADP + CDP in the cytoplasm. cytidylate kinase (CMP), no gene assigned.
- CDP [cytoplasm] => CDP [nucleus]. CDP transport, no gene assigned.
- CDP [nucleus] => CDP [cytoplasm]. CDP transport (reversible), no gene assigned.
- CDP [cytoplasm] => CDP [endoplasmic reticulum membrane]. CDP transport, cytoplasm-ER membrane, no gene assigned.
- CDP [endoplasmic reticulum membrane] => CDP [cytoplasm]. CDP transport, cytoplasm-ER membrane (reversible), no gene assigned.
- ATP + H+ + H2O => ammonium + ITP in the cytoplasm. ATP deamination, no gene assigned.
- ADP + H+ + H2O => ammonium + IDP in the cytoplasm. ADP deamination, no gene assigned.
- 2'-deoxyadenosine [extracellular] => 2'-deoxyadenosine [cytoplasm]. deoxyadenosine transport, no gene assigned.
- deoxycytidine [extracellular] => deoxycytidine [cytoplasm]. deoxycytidine transport, no gene assigned.
- 2'-deoxyguanosine [extracellular] => 2'-deoxyguanosine [cytoplasm]. deoxyguanosine transport, no gene assigned.
- 2'-deoxyinosine [extracellular] => 2'-deoxyinosine [cytoplasm]. deoxyinosine transport, no gene assigned.
- 2'-deoxyuridine [extracellular] => 2'-deoxyuridine [cytoplasm]. deoxyuridine transport, encoded by A0A3F2Y023_DEKBR or A0A3F2XZB4_DEKBR.
- 2'-deoxyuridine + ATP => ADP + dUMP + H+ in the cytoplasm. deoxyuridine kinase (ATP:deoxyuridine), no gene assigned.
- dUMP [cytoplasm] => dUMP [nucleus]. dUMP transport, no gene assigned.
- dUMP [nucleus] => dUMP [cytoplasm]. dUMP transport (reversible), no gene assigned.
- 3'-dephospho-CoA + ATP => ADP + coenzyme A + H+ in the cytoplasm. dephospho-CoA kinase, no gene assigned.
- 7,8-dihydroneopterin 3'-triphosphate + H2O => 7,8-dihydroneopterin 3'-phosphate + diphosphate + H+ in the cytoplasm. dihydroneopterin triphosphate pyrophosphatase, no gene assigned.
- 7,8-dihydroneopterin 3'-phosphate + H2O + 2.8935e-10 prot_A0A3F2YAF5 => 7,8-dihydroneopterin + phosphate in the cytoplasm. dihydroneopterin monophosphate dephosphorylase (No1), encoded by A0A3F2YAF5_DEKBR.
- 7,8-dihydroneopterin [cytoplasm] => 7,8-dihydroneopterin [mitochondrion]. dhnpt transport, no gene assigned.
- 7,8-dihydroneopterin [mitochondrion] => 7,8-dihydroneopterin [cytoplasm]. dhnpt transport (reversible), no gene assigned.
- diphosphate [cytoplasm] => diphosphate [peroxisome]. diphosphate transport, no gene assigned.
- ATP + FMN + H+ => diphosphate + FAD in the mitochondrion. FMN adenylyltransferase, encoded by A0A3F2XZF7_DEKBR.
- formate [mitochondrion] => formate [cytoplasm]. formate transport, no gene assigned.
- ATP + D-fructose 1-phosphate => ADP + D-fructose 1,6-bisphosphate + H+ in the cytoplasm. fructose-1-phosphate kinase, no gene assigned.
- GDP [Golgi] => GDP [cytoplasm]. GDP transport, no gene assigned.
- GDP [cytoplasm] => GDP [nucleus]. GDP transport, no gene assigned.
- guanosine [extracellular] => guanosine [cytoplasm]. guanosine transport, no gene assigned.
- ATP + guanosine => ADP + GMP + H+ in the cytoplasm. guanosine kinase, no gene assigned.
- guanosine [cytoplasm] => guanosine [mitochondrion]. guanosine transport, no gene assigned.
- H+ [extracellular] => H+ [cytoplasm]. H+ diffusion, no gene assigned.
- H+ [cytoplasm] => H+ [endoplasmic reticulum]. H+ diffusion, no gene assigned.
- H+ [cytoplasm] => H+ [Golgi]. H+ diffusion, no gene assigned.
- H+ [cytoplasm] => H+ [lipid particle]. H+ diffusion, no gene assigned.
- H+ [cytoplasm] => H+ [nucleus]. H+ diffusion, no gene assigned.
- H+ [cytoplasm] => H+ [peroxisome]. H+ diffusion, no gene assigned.
- H+ [cytoplasm] => H+ [vacuole]. H+ diffusion, no gene assigned.
- hydrogen peroxide [cytoplasm] => hydrogen peroxide [nucleus]. hydrogen peroxide transport, no gene assigned.
- inosine [extracellular] => inosine [cytoplasm]. inosine transport, no gene assigned.
- ATP + inosine => ADP + H+ + IMP in the cytoplasm. insosine kinase, no gene assigned.
- 1-pyrroline-3-hydroxy-5-carboxylic acid + H+ + H2O => L-4-hydroxyglutamic semialdehyde in the mitochondrion. L-1-pyrroline-3-hydroxy-5-carboxylate spontaneous conversion to L-4-hydroxyglutamate semialdehyde, no gene assigned.
- H+ + L-2-amino-3-oxobutanoate => aminoacetone + carbon dioxide in the cytoplasm. L-2-amino-3-oxobutanoate decarboxylation (spontaneous), no gene assigned.
- aminoacetone + H2O + oxygen + 0.00019026 prot_A0A3F2Y1P5 => ammonium + hydrogen peroxide + methylglyoxal in the cytoplasm. Aminoacetone:oxygen oxidoreductase(deaminating)(flavin-containing) (No1), encoded by A0A3F2Y1P5_DEKBR.
- (R)-carnitine [mitochondrion] => (R)-carnitine [cytoplasm]. L-carnitine transport, encoded by A0A3F2Y119_DEKBR.
- L-isoleucine [mitochondrion] => L-isoleucine [cytoplasm]. L-isoleucine transport, no gene assigned.
- H+ [vacuole] + L-isoleucine [cytoplasm] => H+ [cytoplasm] + L-isoleucine [vacuole]. L-isoleucine transport, encoded by A0A3F2XY75_DEKBR.
- H+ [cytoplasm] + L-isoleucine [cytoplasm] => H+ [extracellular] + L-isoleucine [extracellular]. L-isoleucine transport (reversible), encoded by A0A3F2XXY3_DEKBR or Dekkera_bruxellensis@Seq_3812 or A0A3F2Y349_DEKBR or A0A3F2Y139_DEKBR.
- H+ [extracellular] + L-isoleucine [extracellular] => H+ [cytoplasm] + L-isoleucine [cytoplasm]. L-isoleucine transport, encoded by A0A3F2XXY3_DEKBR or Dekkera_bruxellensis@Seq_3812 or A0A3F2Y349_DEKBR or A0A3F2Y139_DEKBR.
- NADPH [cytoplasm] => NADPH [endoplasmic reticulum]. NADPH transport, no gene assigned.
- ammonium [cytoplasm] => ammonium [mitochondrion]. NH3 transport, no gene assigned.
- NMN [extracellular] => NMN [cytoplasm]. NMN transport, no gene assigned.
- NMN [cytoplasm] => NMN [nucleus]. NMN transport, no gene assigned.
- NMN [nucleus] => NMN [cytoplasm]. NMN transport (reversible), no gene assigned.
- NMN [cytoplasm] => NMN [peroxisome]. NMN transport, no gene assigned.
- NMN [peroxisome] => NMN [cytoplasm]. NMN transport (reversible), no gene assigned.
- oxygen [cytoplasm] => oxygen [endoplasmic reticulum]. O2 transport, no gene assigned.
- oxygen [cytoplasm] => oxygen [mitochondrion]. O2 transport, no gene assigned.
- oxygen [extracellular] => oxygen [cytoplasm]. O2 transport, no gene assigned.
- oxygen [cytoplasm] => oxygen [peroxisome]. O2 transport, no gene assigned.
- phosphate [cytoplasm] => phosphate [vacuole]. phosphate transport, encoded by A0A3F2XXB0_DEKBR.
- diphosphate [cytoplasm] => diphosphate [mitochondrion]. pyrophosphate transport, no gene assigned.
- riboflavin [extracellular] => riboflavin [cytoplasm]. riboflavin transport, encoded by A0A3F2Y5A7_DEKBR or A0A3F2Y9S7_DEKBR or A0A3F2Y9S7_DEKBR or A0A3F2Y7Y2_DEKBR or A0A3F2Y552_DEKBR or A0A3F2Y926_DEKBR or A0A3F2Y261_DEKBR.
- D-ribose [extracellular] => D-ribose [cytoplasm]. ribose transporter, encoded by A0A3F2Y9X4_DEKBR or Dekkera_bruxellensis@Seq_2354 or A0A3F2YAB6_DEKBR.
- H2O + TMP => phosphate + thiamine in the cytoplasm. thiamin phosphatase, encoded by A0A3F2XZH6_DEKBR or A0A3F2Y852_DEKBR.
- ATP + TMP => ADP + TDP in the cytoplasm. thiamine-phosphate kinase, no gene assigned.
- TDP [cytoplasm] => TDP [mitochondrion]. thiamine diphosphate transport, encoded by A0A3F2Y7K9_DEKBR.
- H2O [cytoplasm] => H2O [endoplasmic reticulum]. water diffusion, encoded by Dekkera_bruxellensis@Seq_4842.
- H2O [cytoplasm] => H2O [Golgi]. water diffusion, no gene assigned.
- H2O [cytoplasm] => H2O [mitochondrion]. water diffusion, no gene assigned.
- H2O [cytoplasm] => H2O [nucleus]. water diffusion, no gene assigned.
- H2O [cytoplasm] => H2O [peroxisome]. water diffusion, no gene assigned.
- H2O [cytoplasm] => H2O [vacuole]. water diffusion, no gene assigned.
- xanthosine [extracellular] => xanthosine [cytoplasm]. xanthosine transport, no gene assigned.
- coenzyme A [cytoplasm] => coenzyme A [lipid particle]. coenzyme A: cytoplasm to LP, no gene assigned.
- H+ [cytoplasm] => H+ [mitochondrion]. proton leak, no gene assigned.
- H+ [cytoplasm] => H+ [endoplasmic reticulum membrane]. H+ transport, cytoplasm-ER membrane, no gene assigned.
- H2O [cytoplasm] => H2O [endoplasmic reticulum membrane]. H2O transport, cytoplasm-ER membrane, encoded by Dekkera_bruxellensis@Seq_4842.
- carbon dioxide [cytoplasm] => carbon dioxide [endoplasmic reticulum membrane]. CO2 transport, cytoplasm-ER membrane, no gene assigned.
- coenzyme A [cytoplasm] => coenzyme A [endoplasmic reticulum membrane]. coenzyme A transport, cytoplasm-ER membrane, no gene assigned.
- NADPH [cytoplasm] => NADPH [endoplasmic reticulum membrane]. NADPH transport, cytoplasm-ER membrane, no gene assigned.
- oxygen [cytoplasm] => oxygen [endoplasmic reticulum membrane]. O2 transport, cytoplasm-ER membrane, no gene assigned.
- NADH [cytoplasm] => NADH [endoplasmic reticulum membrane]. NADH transport, cytoplasm-ER membrane, no gene assigned.
- NAD [cytoplasm] => NAD [endoplasmic reticulum membrane]. NAD transport, cytoplasm-ER membrane, no gene assigned.
- diphosphate [cytoplasm] => diphosphate [endoplasmic reticulum membrane]. diphosphate transport, cytoplasm-ER membrane, no gene assigned.
- phosphate [cytoplasm] => phosphate [endoplasmic reticulum membrane]. phosphate transport, cytoplasm-ER membrane, no gene assigned.
- CMP [cytoplasm] => CMP [endoplasmic reticulum membrane]. CMP transport, cytoplasm-ER membrane, no gene assigned.
- ATP [cytoplasm] => ATP [endoplasmic reticulum membrane]. ATP transport, cytoplasm-ER membrane, no gene assigned.
- AMP [cytoplasm] => AMP [endoplasmic reticulum membrane]. AMP transport, cytoplasm-ER membrane, no gene assigned.
- NADPH [cytoplasm] => NADPH [lipid particle]. NADPH transport, cytoplasm-lipid particle, no gene assigned.
- ATP [cytoplasm] => ATP [lipid particle]. ATP transport, cytoplasm-lipid particle, no gene assigned.
- AMP [cytoplasm] => AMP [lipid particle]. AMP transport, cytoplasm-lipid particle, no gene assigned.
- diphosphate [cytoplasm] => diphosphate [lipid particle]. diphosphate transport, cytoplasm-lipid particle, no gene assigned.
- H2O [cytoplasm] => H2O [lipid particle]. H2O transport, cytoplasm-lipid particle, no gene assigned.
- ATP [cytoplasm] => ATP [cell envelope]. ATP transport, cytoplasm-cell envelope, no gene assigned.
- ADP [cytoplasm] => ADP [cell envelope]. ADP transport, cytoplasm-cell envelope, no gene assigned.
- H+ [cytoplasm] => H+ [cell envelope]. H+ transport, cytoplasm-cell envelope, no gene assigned.
- H2O [cytoplasm] => H2O [cell envelope]. H2O transport, cytoplasm-cell envelope, encoded by Dekkera_bruxellensis@Seq_4842.
- phosphate [cytoplasm] => phosphate [cell envelope]. phosphate transport, cytoplasm-cell envelope, encoded by A0A3F2XXB0_DEKBR or A0A3F2Y8A1_DEKBR.
- H2O [cytoplasm] => H2O [vacuolar membrane]. H2O transport, cytoplasm-vacuolar membrane, no gene assigned.
- phosphate [cytoplasm] => phosphate [vacuolar membrane]. phosphate transport, cytoplasm-vacuolar membrane, encoded by A0A3F2XXB0_DEKBR.
- H+ [cytoplasm] => H+ [vacuolar membrane]. H+ transport, cytoplasm-vacuolar membrane, no gene assigned.
- ATP [cytoplasm] => ATP [vacuolar membrane]. ATP transport, cytoplasm-vacuolar membrane, no gene assigned.
- ADP [cytoplasm] => ADP [vacuolar membrane]. ADP transport, cytoplasm-vacuolar membrane, no gene assigned.
- carbon dioxide [cytoplasm] => carbon dioxide [vacuolar membrane]. carbon dioxide transport, cytoplasm-vacuolar membrane, no gene assigned.
- H2O [cytoplasm] => H2O [Golgi membrane]. H2O transport, cytoplasm-Golgi membrane, no gene assigned.
- phosphate [cytoplasm] => phosphate [Golgi membrane]. phosphate transport, cytoplasm-Golgi membrane, no gene assigned.
- H+ [cytoplasm] => H+ [Golgi membrane]. H+ transport, cytoplasm-Golgi membrane, no gene assigned.
- carbon dioxide [cytoplasm] => carbon dioxide [Golgi membrane]. carbon dioxide transport, cytoplasm-Golgi membrane, no gene assigned.
- ATP [cytoplasm] => ATP [Golgi membrane]. ATP transport, cytoplasm-Golgi membrane, no gene assigned.
- ADP [cytoplasm] => ADP [Golgi membrane]. ADP transport, cytoplasm-Golgi membrane, no gene assigned.
- H2O [cytoplasm] => H2O [mitochondrial membrane]. H2O transport, cytoplasm-mitochondrial membrane, no gene assigned.
- carbon dioxide [cytoplasm] => carbon dioxide [mitochondrial membrane]. carbon dioxide transport, cytoplasm-mitochondrial membrane, no gene assigned.
- coenzyme A [mitochondrial membrane] => coenzyme A [cytoplasm]. coenzyme A transport, mitochondrial membrane-cytoplasm, encoded by A0A3F2XYF7_DEKBR.
- phosphate [endoplasmic reticulum] => phosphate [endoplasmic reticulum membrane]. phosphate transport, ER-ER membrane, no gene assigned.
- H+ [mitochondrion] => H+ [mitochondrial membrane]. H+ transport, mitochondrion-mitochondrial membrane, no gene assigned.
- CMP [mitochondrion] => CMP [mitochondrial membrane]. CMP transport, mitochondrion-mitochondrial membrane, encoded by A0A3F2XWR1_DEKBR.
- phosphate [mitochondrion] => phosphate [mitochondrial membrane]. phosphate transport, mitochondrion-mitochondrial membrane, encoded by A0A3F2XWQ5_DEKBR or A0A3F2Y9G4_DEKBR.
- diphosphate [mitochondrion] => diphosphate [mitochondrial membrane]. diphosphate transport, mitochondrion-mitochondrial membrane, no gene assigned.
- ATP + H2O => ADP + H+ + phosphate in the cytoplasm. non-growth associated maintenance reaction, no gene assigned.
- phytosphingosine [endoplasmic reticulum] => 0.317513 long-chain base backbone [endoplasmic reticulum] + 0.284483 C18:0 chain [cytoplasm]. phytosphingosine [endoplasmic reticulum] SLIME rxn, no gene assigned. NOTES: pseudo-reaction part of the SLIMEr formalism (PR #112); units in mg/gDWh
- long-chain base backbone [endoplasmic reticulum] => long-chain base backbone [cytoplasm]. long-chain base transport, no gene assigned. NOTES: pseudo-reaction part of the SLIMEr formalism (PR #112); units in mg/gDWh
- 0.00808584 C16:0 chain + 0.0237302 C16:1 chain + 0.00226632 C18:0 chain + 0.00870664 C18:1 chain => lipid chain in the cytoplasm. lipid chain pseudoreaction, no gene assigned. NOTES: pseudo-reaction part of the SLIMEr formalism (PR #112); units in mg/gDWh
- lipid backbone + lipid chain => lipid in the cytoplasm. lipid pseudoreaction - merge, no gene assigned. NOTES: pseudo-reaction part of the SLIMEr formalism (PR #112); units in mg/gDWh
- phytosphingosine 1-phosphate [endoplasmic reticulum] => 0.397493 long-chain base phosphate backbone [endoplasmic reticulum] + 0.284483 C18:0 chain [cytoplasm]. phytosphingosine 1-phosphate [endoplasmic reticulum] SLIME rxn, no gene assigned. NOTES: pseudo-reaction part of the SLIMEr formalism (PR #112); units in mg/gDWh
- long-chain base phosphate backbone [endoplasmic reticulum] => long-chain base phosphate backbone [cytoplasm]. long-chain base phosphate transport, no gene assigned. NOTES: pseudo-reaction part of the SLIMEr formalism (PR #112); units in mg/gDWh
- sphinganine [endoplasmic reticulum] => 0.302521 long-chain base backbone [endoplasmic reticulum] + 0.284483 C18:0 chain [cytoplasm]. sphinganine [endoplasmic reticulum] SLIME rxn, no gene assigned. NOTES: pseudo-reaction part of the SLIMEr formalism (PR #112); units in mg/gDWh
- sphinganine 1-phosphate [endoplasmic reticulum] => 0.380485 long-chain base phosphate backbone [endoplasmic reticulum] + 0.284483 C18:0 chain [cytoplasm]. sphinganine 1-phosphate [endoplasmic reticulum] SLIME rxn, no gene assigned. NOTES: pseudo-reaction part of the SLIMEr formalism (PR #112); units in mg/gDWh
- phosphatidylglycerol (1-16:0, 2-16:1) [mitochondrial membrane] => 0.720965 phosphatidylglycerol backbone [mitochondrial membrane] + 0.256429 C16:0 chain [cytoplasm] + 0.254413 C16:1 chain [cytoplasm]. phosphatidylglycerol (1-16:0, 2-16:1) [mitochondrial membrane] SLIME rxn, no gene assigned. NOTES: pseudo-reaction part of the SLIMEr formalism (PR #112); units in mg/gDWh
- phosphatidylglycerol backbone [mitochondrial membrane] => phosphatidylglycerol backbone [cytoplasm]. phosphatidylglycerol transport, no gene assigned. NOTES: pseudo-reaction part of the SLIMEr formalism (PR #112); units in mg/gDWh
- phosphatidylglycerol (1-16:1, 2-16:1) [mitochondrial membrane] => 0.71895 phosphatidylglycerol backbone [mitochondrial membrane] + 0.508826 C16:1 chain [cytoplasm]. phosphatidylglycerol (1-16:1, 2-16:1) [mitochondrial membrane] SLIME rxn, no gene assigned. NOTES: pseudo-reaction part of the SLIMEr formalism (PR #112); units in mg/gDWh
- phosphatidylglycerol (1-18:0, 2-16:1) [mitochondrial membrane] => 0.749019 phosphatidylglycerol backbone [mitochondrial membrane] + 0.254413 C16:1 chain [cytoplasm] + 0.284483 C18:0 chain [cytoplasm]. phosphatidylglycerol (1-18:0, 2-16:1) [mitochondrial membrane] SLIME rxn, no gene assigned. NOTES: pseudo-reaction part of the SLIMEr formalism (PR #112); units in mg/gDWh
- phosphatidylglycerol (1-18:1, 2-16:1) [mitochondrial membrane] => 0.747003 phosphatidylglycerol backbone [mitochondrial membrane] + 0.254413 C16:1 chain [cytoplasm] + 0.282467 C18:1 chain [cytoplasm]. phosphatidylglycerol (1-18:1, 2-16:1) [mitochondrial membrane] SLIME rxn, no gene assigned. NOTES: pseudo-reaction part of the SLIMEr formalism (PR #112); units in mg/gDWh
- phosphatidylglycerol (1-16:0, 2-18:1) [mitochondrial membrane] => 0.749019 phosphatidylglycerol backbone [mitochondrial membrane] + 0.256429 C16:0 chain [cytoplasm] + 0.282467 C18:1 chain [cytoplasm]. phosphatidylglycerol (1-16:0, 2-18:1) [mitochondrial membrane] SLIME rxn, no gene assigned. NOTES: pseudo-reaction part of the SLIMEr formalism (PR #112); units in mg/gDWh
- phosphatidylglycerol (1-16:1, 2-18:1) [mitochondrial membrane] => 0.747003 phosphatidylglycerol backbone [mitochondrial membrane] + 0.254413 C16:1 chain [cytoplasm] + 0.282467 C18:1 chain [cytoplasm]. phosphatidylglycerol (1-16:1, 2-18:1) [mitochondrial membrane] SLIME rxn, no gene assigned. NOTES: pseudo-reaction part of the SLIMEr formalism (PR #112); units in mg/gDWh
- cardiolipin (1-16:0, 2-16:1, 3-16:0, 4-16:1) [mitochondrial membrane] => 1.35185 cardiolipin backbone [mitochondrial membrane] + 0.512858 C16:0 chain [cytoplasm] + 0.508826 C16:1 chain [cytoplasm]. cardiolipin (1-16:0, 2-16:1, 3-16:0, 4-16:1) [mitochondrial membrane] SLIME rxn, no gene assigned. NOTES: pseudo-reaction part of the SLIMEr formalism (PR #112); units in mg/gDWh
- cardiolipin backbone [mitochondrial membrane] => cardiolipin backbone [cytoplasm]. cardiolipin transport, no gene assigned. NOTES: pseudo-reaction part of the SLIMEr formalism (PR #112); units in mg/gDWh
- cardiolipin (1-16:0, 2-16:1, 3-16:1, 4-16:1) [mitochondrial membrane] => 1.34782 cardiolipin backbone [mitochondrial membrane] + 0.256429 C16:0 chain [cytoplasm] + 0.763239 C16:1 chain [cytoplasm]. cardiolipin (1-16:0, 2-16:1, 3-16:1, 4-16:1) [mitochondrial membrane] SLIME rxn, no gene assigned. NOTES: pseudo-reaction part of the SLIMEr formalism (PR #112); units in mg/gDWh
- cardiolipin (1-16:0, 2-16:1, 3-18:0, 4-16:1) [mitochondrial membrane] => 1.37991 cardiolipin backbone [mitochondrial membrane] + 0.256429 C16:0 chain [cytoplasm] + 0.508826 C16:1 chain [cytoplasm] + 0.284483 C18:0 chain [cytoplasm]. cardiolipin (1-16:0, 2-16:1, 3-18:0, 4-16:1) [mitochondrial membrane] SLIME rxn, no gene assigned. NOTES: pseudo-reaction part of the SLIMEr formalism (PR #112); units in mg/gDWh
- cardiolipin (1-16:0, 2-16:1, 3-18:1, 4-16:1) [mitochondrial membrane] => 1.37587 cardiolipin backbone [mitochondrial membrane] + 0.256429 C16:0 chain [cytoplasm] + 0.508826 C16:1 chain [cytoplasm] + 0.282467 C18:1 chain [cytoplasm]. cardiolipin (1-16:0, 2-16:1, 3-18:1, 4-16:1) [mitochondrial membrane] SLIME rxn, no gene assigned. NOTES: pseudo-reaction part of the SLIMEr formalism (PR #112); units in mg/gDWh
- cardiolipin (1-16:0, 2-16:1, 3-16:0, 4-18:1) [mitochondrial membrane] => 1.37991 cardiolipin backbone [mitochondrial membrane] + 0.512858 C16:0 chain [cytoplasm] + 0.254413 C16:1 chain [cytoplasm] + 0.282467 C18:1 chain [cytoplasm]. cardiolipin (1-16:0, 2-16:1, 3-16:0, 4-18:1) [mitochondrial membrane] SLIME rxn, no gene assigned. NOTES: pseudo-reaction part of the SLIMEr formalism (PR #112); units in mg/gDWh
- cardiolipin (1-16:0, 2-16:1, 3-16:1, 4-18:1) [mitochondrial membrane] => 1.37587 cardiolipin backbone [mitochondrial membrane] + 0.256429 C16:0 chain [cytoplasm] + 0.508826 C16:1 chain [cytoplasm] + 0.282467 C18:1 chain [cytoplasm]. cardiolipin (1-16:0, 2-16:1, 3-16:1, 4-18:1) [mitochondrial membrane] SLIME rxn, no gene assigned. NOTES: pseudo-reaction part of the SLIMEr formalism (PR #112); units in mg/gDWh
- cardiolipin (1-16:1, 2-16:1, 3-16:0, 4-16:1) [mitochondrial membrane] => 1.34984 cardiolipin backbone [mitochondrial membrane] + 0.256429 C16:0 chain [cytoplasm] + 0.763239 C16:1 chain [cytoplasm]. cardiolipin (1-16:1, 2-16:1, 3-16:0, 4-16:1) [mitochondrial membrane] SLIME rxn, no gene assigned. NOTES: pseudo-reaction part of the SLIMEr formalism (PR #112); units in mg/gDWh
- cardiolipin (1-16:1, 2-16:1, 3-16:1, 4-16:1) [mitochondrial membrane] => 1.3458 cardiolipin backbone [mitochondrial membrane] + 1.01765 C16:1 chain [cytoplasm]. cardiolipin (1-16:1, 2-16:1, 3-16:1, 4-16:1) [mitochondrial membrane] SLIME rxn, no gene assigned. NOTES: pseudo-reaction part of the SLIMEr formalism (PR #112); units in mg/gDWh
- cardiolipin (1-16:1, 2-16:1, 3-18:0, 4-16:1) [mitochondrial membrane] => 1.37789 cardiolipin backbone [mitochondrial membrane] + 0.763239 C16:1 chain [cytoplasm] + 0.284483 C18:0 chain [cytoplasm]. cardiolipin (1-16:1, 2-16:1, 3-18:0, 4-16:1) [mitochondrial membrane] SLIME rxn, no gene assigned. NOTES: pseudo-reaction part of the SLIMEr formalism (PR #112); units in mg/gDWh
- cardiolipin (1-16:1, 2-16:1, 3-18:1, 4-16:1) [mitochondrial membrane] => 1.37386 cardiolipin backbone [mitochondrial membrane] + 0.763239 C16:1 chain [cytoplasm] + 0.282467 C18:1 chain [cytoplasm]. cardiolipin (1-16:1, 2-16:1, 3-18:1, 4-16:1) [mitochondrial membrane] SLIME rxn, no gene assigned. NOTES: pseudo-reaction part of the SLIMEr formalism (PR #112); units in mg/gDWh
- cardiolipin (1-16:1, 2-16:1, 3-16:0, 4-18:1) [mitochondrial membrane] => 1.37789 cardiolipin backbone [mitochondrial membrane] + 0.256429 C16:0 chain [cytoplasm] + 0.508826 C16:1 chain [cytoplasm] + 0.282467 C18:1 chain [cytoplasm]. cardiolipin (1-16:1, 2-16:1, 3-16:0, 4-18:1) [mitochondrial membrane] SLIME rxn, no gene assigned. NOTES: pseudo-reaction part of the SLIMEr formalism (PR #112); units in mg/gDWh
- cardiolipin (1-16:1, 2-16:1, 3-16:1, 4-18:1) [mitochondrial membrane] => 1.37386 cardiolipin backbone [mitochondrial membrane] + 0.763239 C16:1 chain [cytoplasm] + 0.282467 C18:1 chain [cytoplasm]. cardiolipin (1-16:1, 2-16:1, 3-16:1, 4-18:1) [mitochondrial membrane] SLIME rxn, no gene assigned. NOTES: pseudo-reaction part of the SLIMEr formalism (PR #112); units in mg/gDWh
- cardiolipin (1-18:0, 2-16:1, 3-16:0, 4-16:1) [mitochondrial membrane] => 1.37991 cardiolipin backbone [mitochondrial membrane] + 0.256429 C16:0 chain [cytoplasm] + 0.508826 C16:1 chain [cytoplasm] + 0.284483 C18:0 chain [cytoplasm]. cardiolipin (1-18:0, 2-16:1, 3-16:0, 4-16:1) [mitochondrial membrane] SLIME rxn, no gene assigned. NOTES: pseudo-reaction part of the SLIMEr formalism (PR #112); units in mg/gDWh
- cardiolipin (1-18:0, 2-16:1, 3-16:1, 4-16:1) [mitochondrial membrane] => 1.37587 cardiolipin backbone [mitochondrial membrane] + 0.763239 C16:1 chain [cytoplasm] + 0.284483 C18:0 chain [cytoplasm]. cardiolipin (1-18:0, 2-16:1, 3-16:1, 4-16:1) [mitochondrial membrane] SLIME rxn, no gene assigned. NOTES: pseudo-reaction part of the SLIMEr formalism (PR #112); units in mg/gDWh
- cardiolipin (1-18:0, 2-16:1, 3-18:0, 4-16:1) [mitochondrial membrane] => 1.40796 cardiolipin backbone [mitochondrial membrane] + 0.508826 C16:1 chain [cytoplasm] + 0.568965 C18:0 chain [cytoplasm]. cardiolipin (1-18:0, 2-16:1, 3-18:0, 4-16:1) [mitochondrial membrane] SLIME rxn, no gene assigned. NOTES: pseudo-reaction part of the SLIMEr formalism (PR #112); units in mg/gDWh
- cardiolipin (1-18:0, 2-16:1, 3-18:1, 4-16:1) [mitochondrial membrane] => 1.40393 cardiolipin backbone [mitochondrial membrane] + 0.508826 C16:1 chain [cytoplasm] + 0.284483 C18:0 chain [cytoplasm] + 0.282467 C18:1 chain [cytoplasm]. cardiolipin (1-18:0, 2-16:1, 3-18:1, 4-16:1) [mitochondrial membrane] SLIME rxn, no gene assigned. NOTES: pseudo-reaction part of the SLIMEr formalism (PR #112); units in mg/gDWh
- cardiolipin (1-18:0, 2-16:1, 3-16:0, 4-18:1) [mitochondrial membrane] => 1.40796 cardiolipin backbone [mitochondrial membrane] + 0.256429 C16:0 chain [cytoplasm] + 0.254413 C16:1 chain [cytoplasm] + 0.284483 C18:0 chain [cytoplasm] + 0.282467 C18:1 chain [cytoplasm]. cardiolipin (1-18:0, 2-16:1, 3-16:0, 4-18:1) [mitochondrial membrane] SLIME rxn, no gene assigned. NOTES: pseudo-reaction part of the SLIMEr formalism (PR #112); units in mg/gDWh
- cardiolipin (1-18:0, 2-16:1, 3-16:1, 4-18:1) [mitochondrial membrane] => 1.40393 cardiolipin backbone [mitochondrial membrane] + 0.508826 C16:1 chain [cytoplasm] + 0.284483 C18:0 chain [cytoplasm] + 0.282467 C18:1 chain [cytoplasm]. cardiolipin (1-18:0, 2-16:1, 3-16:1, 4-18:1) [mitochondrial membrane] SLIME rxn, no gene assigned. NOTES: pseudo-reaction part of the SLIMEr formalism (PR #112); units in mg/gDWh
- cardiolipin (1-18:1, 2-16:1, 3-16:0, 4-16:1) [mitochondrial membrane] => 1.37789 cardiolipin backbone [mitochondrial membrane] + 0.256429 C16:0 chain [cytoplasm] + 0.508826 C16:1 chain [cytoplasm] + 0.282467 C18:1 chain [cytoplasm]. cardiolipin (1-18:1, 2-16:1, 3-16:0, 4-16:1) [mitochondrial membrane] SLIME rxn, no gene assigned. NOTES: pseudo-reaction part of the SLIMEr formalism (PR #112); units in mg/gDWh
- cardiolipin (1-18:1, 2-16:1, 3-16:1, 4-16:1) [mitochondrial membrane] => 1.37386 cardiolipin backbone [mitochondrial membrane] + 0.763239 C16:1 chain [cytoplasm] + 0.282467 C18:1 chain [cytoplasm]. cardiolipin (1-18:1, 2-16:1, 3-16:1, 4-16:1) [mitochondrial membrane] SLIME rxn, no gene assigned. NOTES: pseudo-reaction part of the SLIMEr formalism (PR #112); units in mg/gDWh
- cardiolipin (1-18:1, 2-16:1, 3-18:0, 4-16:1) [mitochondrial membrane] => 1.40594 cardiolipin backbone [mitochondrial membrane] + 0.508826 C16:1 chain [cytoplasm] + 0.284483 C18:0 chain [cytoplasm] + 0.282467 C18:1 chain [cytoplasm]. cardiolipin (1-18:1, 2-16:1, 3-18:0, 4-16:1) [mitochondrial membrane] SLIME rxn, no gene assigned. NOTES: pseudo-reaction part of the SLIMEr formalism (PR #112); units in mg/gDWh
- cardiolipin (1-18:1, 2-16:1, 3-18:1, 4-16:1) [mitochondrial membrane] => 1.40191 cardiolipin backbone [mitochondrial membrane] + 0.508826 C16:1 chain [cytoplasm] + 0.564934 C18:1 chain [cytoplasm]. cardiolipin (1-18:1, 2-16:1, 3-18:1, 4-16:1) [mitochondrial membrane] SLIME rxn, no gene assigned. NOTES: pseudo-reaction part of the SLIMEr formalism (PR #112); units in mg/gDWh
- cardiolipin (1-18:1, 2-16:1, 3-16:0, 4-18:1) [mitochondrial membrane] => 1.40594 cardiolipin backbone [mitochondrial membrane] + 0.256429 C16:0 chain [cytoplasm] + 0.254413 C16:1 chain [cytoplasm] + 0.564934 C18:1 chain [cytoplasm]. cardiolipin (1-18:1, 2-16:1, 3-16:0, 4-18:1) [mitochondrial membrane] SLIME rxn, no gene assigned. NOTES: pseudo-reaction part of the SLIMEr formalism (PR #112); units in mg/gDWh
- cardiolipin (1-18:1, 2-16:1, 3-16:1, 4-18:1) [mitochondrial membrane] => 1.40191 cardiolipin backbone [mitochondrial membrane] + 0.508826 C16:1 chain [cytoplasm] + 0.564934 C18:1 chain [cytoplasm]. cardiolipin (1-18:1, 2-16:1, 3-16:1, 4-18:1) [mitochondrial membrane] SLIME rxn, no gene assigned. NOTES: pseudo-reaction part of the SLIMEr formalism (PR #112); units in mg/gDWh